DNA replication in Actinoplanes derwentensis

Class: Genetic information processing. Proteins placed by automatic annotation (unreviewed entries).

Member: ribonucleoside-diphosphate reductase (EC 1.17.4.1). Genes: SAMN04489716_1190 (A0A1H1TMZ9), SAMN04489716_1189 (A0A1H1TN25)
  a 2'-deoxyribonucleoside 5'-diphosphate + [thioredoxin]-disulfide + H2O = a ribonucleoside 5'-diphosphate + [thioredoxin]-dithiol [RHEA:23252]
